Organism: Mangrovimonas spongiae. Proteins placed by automatic annotation (unreviewed entries).

Sub-pathway: dUMP from dCTP (dUTP route)
Step 2 of 2: dUTP diphosphatase (EC 3.6.1.23). Genes: dut (EJA19_00970, A0A3R9PM65)
  dUTP + H2O = dUMP + diphosphate + H(+) [RHEA:10248]

Pathway: dUMP biosynthesis (pyrimidine metabolism) in Mangrovimonas spongiae.
